Pentose phosphate pathway in Vulcanisaeta distributa DSM 14429

Class: Carbohydrate degradation. Proteins placed by automatic annotation (unreviewed entries).

Sub-pathway: D-ribose 5-phosphate from D-ribulose 5-phosphate (non-oxidative stage)
Step 1 of 1: ribose-5-phosphate isomerase (EC 5.3.1.6). Genes: rpiA (Vdis_2487, E1QRN8)
  aldehydo-D-ribose 5-phosphate = D-ribulose 5-phosphate [RHEA:14657]
